DNA replication in Pedobacter africanus

Class: Genetic information processing. Proteins placed by automatic annotation (unreviewed entries).

Member: ribonucleoside-diphosphate reductase (EC 1.17.4.1). Genes: SAMN04488524_1331 (A0A1W2ADC3), SAMN04488524_1332 (A0A1W2ADM2)
  a 2'-deoxyribonucleoside 5'-diphosphate + [thioredoxin]-disulfide + H2O = a ribonucleoside 5'-diphosphate + [thioredoxin]-dithiol [RHEA:23252]
